Mycoplasmopsis synoviae ATCC 25204 WVU1853

Carbohydrate-active enzymes of this genome, by CAZy family (locus or protein name [GenBank protein]).
Taxonomy ID: 1267001
Lineage: cellular organisms; Bacteria; Bacillati; Mycoplasmatota; Mycoplasmoidales; Metamycoplasmataceae; Mycoplasmopsis; Mycoplasmopsis synoviae
Glycoside Hydrolases (GH) in 3 proteins

GH13 (1): VY93_00590 [AKB10887.1]
GH33 (1): VY93_01145 [AKB10980.1]
GH65 (1): VY93_00585 [AKB10886.1]